Organism: Tyrannus savana. Proteins placed by automatic annotation (unreviewed entries).

Sub-pathway: glutathione from L-cysteine and L-glutamate
Step 1 of 2: glutamate--cysteine ligase (EC 6.3.2.2). Genes: Gclc (TYRSAV_R14436, A0A7L0XMG8)
  L-cysteine + L-glutamate + ATP = gamma-L-glutamyl-L-cysteine + ADP + phosphate + H(+) [RHEA:13285]
Step 2 of 2: glutathione synthase (EC 6.3.2.3). Genes: Gss (TYRSAV_R13119, A0A7L0XFW6)
  gamma-L-glutamyl-L-cysteine + glycine + ATP = glutathione + ADP + phosphate + H(+) [RHEA:13557]
  gamma-L-glutamyl-(2S)-2-aminobutanoate + glycine + ATP = ophthalmate + ADP + phosphate + H(+) [RHEA:72075]

Not placed at a step:
Other members. Genes: Gclm (TYRSAV_R07412, A0A7L0XML6)

Pathway: glutathione biosynthesis (sulfur metabolism) in Tyrannus savana.
